GDP-mannose metabolism

Organism: Olea europaea var. sylvestris
Source: Plant Reactome R-OES-1119628

Inferred computationally, by protein orthology, from the curated rice pathway; names of forms and residue numbers follow that pathway's proteins.

Part of: Carbohydrate metabolism

Steps in order:

Step 1: Mannokinase
Equation: Man + ATP -> Man6P + ADP
Location: cytosol
Enzyme or catalyst: Homologues of hexokinase 3 (LOC_OS01G71320), mannokinase activity (EC 2.7.1.7)
Where:
  Man = D-mannopyranose
  Man6P = D-mannopyranose 6-phosphate(2-)
  Homologues of hexokinase 3 (LOC_OS01G71320) = any of OE9A083914, OE9A108004
Next: step 3, step 2
Leads on, in another pathway, to: mannose-6-phosphate->fructose-6-phosphate (in Mannose degradation)

Step 2: Conversion of F6P to M6P
Equation: Fru(6)P -> Man6P
Location: cytosol
Enzyme or catalyst: Homologues of mannose-6-phosphate isomerase, mannose-6-phosphate isomerase activity (EC 5.3.1.8)
Where:
  Fru(6)P = beta-D-fructofuranose 6-phosphate(2-)
  Homologues of mannose-6-phosphate isomerase = any of OE9A091885, OE9A121576
Follows, from another pathway: Conversion of G6P to F6P (in Ascorbate biosynthesis)
Next: step 3

Step 3: Conversion of M6P to M1P
Equation: Man6P -> alpha-D-mannose 1-phosphate
Location: cytosol
Enzyme or catalyst: Homologues of phosphomannomutase, phosphomannomutase activity (EC 5.4.2.8)
Where:
  Homologues of phosphomannomutase = any of OE9A067095, OE9A053420
Leads on, in another pathway, to: Conversion of M1P to GDP-mannose (in Ascorbate biosynthesis)

Participating genes (6): OE9A053420, OE9A067095, OE9A083914, OE9A091885, OE9A108004, OE9A121576